A KEGG organism pathway
Organism: Crassostrea virginica (eastern oyster) (Eukaryotes > Animals > other Protostomes > Mollusks)
The steps and any description are KEGG's general ones. This genome's genes are matched to them by orthology.

[Genes]
- 111104084: N-acetylated-alpha-linked acidic dipeptidase 2-like isoform X1 [K14592; EC 3.4.17.21]
- 111127797: N-acetylated-alpha-linked acidic dipeptidase 2-like [K14592; EC 3.4.17.21]
- 111131441: putative N-acetylated-alpha-linked acidic dipeptidase [K14592; EC 3.4.17.21]
- 111136594: putative N-acetylated-alpha-linked acidic dipeptidase [K14592; EC 3.4.17.21]
- 111099041: proton-coupled folate transporter-like [K14613]
- 111103364: proton-coupled folate transporter-like [K14613]
- 111106016: proton-coupled folate transporter-like isoform X1 [K14613]
- 111128273: proton-coupled folate transporter-like [K14613]
- 111128285: proton-coupled folate transporter-like [K14613]
- 111128286: proton-coupled folate transporter-like [K14613]
- 111128287: LOW QUALITY PROTEIN: proton-coupled folate transporter-like [K14613]
- 111128703: proton-coupled folate transporter-like [K14613]
- 111128704: proton-coupled folate transporter-like [K14613]
- 111129767: proton-coupled folate transporter-like [K14613]
- 111130688: proton-coupled folate transporter-like [K14613]
- 111130796: proton-coupled folate transporter-like [K14613]
- 111131367: proton-coupled folate transporter-like [K14613]
- 111131510: proton-coupled folate transporter-like [K14613]
- 111131797: solute carrier family 46 member 3-like [K14613]
- 111128302: 5-formyltetrahydrofolate cyclo-ligase-like [K01934; EC 6.3.3.2]
- 111128337: LOW QUALITY PROTEIN: C-1-tetrahydrofolate synthase, cytoplasmic-like [K00288; EC 1.5.1.5, 3.5.4.9, 6.3.4.3]
- 111138100: LOW QUALITY PROTEIN: methylenetetrahydrofolate reductase-like [K25004; EC 1.5.1.53]
- 111115500: multidrug resistance-associated protein 1-like isoform X1 [K05667]
- 111115699: multidrug resistance-associated protein 1-like isoform X1 [K05667]
- 111120164: multidrug resistance-associated protein 1-like [K05667]
- 111124859: multidrug resistance-associated protein 1-like isoform X1 [K05667]
- 111099746: multidrug resistance-associated protein 5-like isoform X1 [K05668]
- 111099748: multidrug resistance-associated protein 5-like [K05668]
- 111124346: multidrug resistance-associated protein 5-like [K05668]
- 111125188: multidrug resistance-associated protein 5-like [K05668]
- 111132110: multidrug resistance-associated protein 1-like [K05665; EC 7.6.2.3]
- 111108466: LOW QUALITY PROTEIN: solute carrier organic anion transporter family member 3A1-like [K14352]
- 111128388: solute carrier organic anion transporter family member 2A1-like [K14352]
- 111130917: solute carrier organic anion transporter family member 3A1-like isoform X1 [K14352]
- 111131103: LOW QUALITY PROTEIN: solute carrier organic anion transporter family member 1C1-like [K14352]
- 111102020: ABC transporter G family member 22-like [K05681]
- 111111249: ABC transporter G family member 25-like [K05681]
- 111113492: ABC transporter G family member 22-like [K05681]
- 111119220: ATP-binding cassette sub-family G member 2-like isoform X1 [K05681]
- 111119223: ATP-binding cassette sub-family G member 2-like [K05681]
- 111122048: ABC transporter G family member 14-like [K05681]
- 111122049: ABC transporter G family member 14-like [K05681]
- 111133303: ABC transporter G family member 22-like [K05681]
- 111123976: folylpolyglutamate synthase, mitochondrial-like isoform X1 [K01930; EC 6.3.2.17]
- 111114756: dihydrofolate reductase-like [K00287; EC 1.5.1.3]
- 111117281: dihydrofolate reductase-like [K00287; EC 1.5.1.3]
- 111114229: LOW QUALITY PROTEIN: serine hydroxymethyltransferase, mitochondrial-like [K00600; EC 2.1.2.1]
- 111121920: serine hydroxymethyltransferase, cytosolic-like [K00600; EC 2.1.2.1]
- 111122125: serine hydroxymethyltransferase, cytosolic-like [K00600; EC 2.1.2.1]
- 111104244: thymidylate synthase-like [K00560; EC 2.1.1.45]
- 111123982: multidrug resistance-associated protein 4-like [K05673]
- 111136651: multidrug resistance-associated protein 4-like isoform X1 [K05673]
- 111136652: multidrug resistance-associated protein 4-like [K05673]
- 111130032: solute carrier family 22 member 6-A-like [K08203]
- 111130033: solute carrier family 22 member 6-A-like [K08203]
- 111130735: solute carrier family 22 member 6-A-like [K08203]
- 111102594: betaine--homocysteine S-methyltransferase 1-like isoform X1 [K00544; EC 2.1.1.5]
- 111108276: betaine--homocysteine S-methyltransferase 1-like [K00544; EC 2.1.1.5]
- 111109969: betaine--homocysteine S-methyltransferase 1-like [K00544; EC 2.1.1.5]
- 111104122: betaine--homocysteine S-methyltransferase 1-like [K00547; EC 2.1.1.10]
- 111108277: S-methylmethionine--homocysteine S-methyltransferase BHMT2-like [K00547; EC 2.1.1.10]
- 111108390: LOW QUALITY PROTEIN: S-methylmethionine--homocysteine S-methyltransferase BHMT2-like [K00547; EC 2.1.1.10]
- 111109970: betaine--homocysteine S-methyltransferase 1-like [K00547; EC 2.1.1.10]
- 111135702: uncharacterized protein LOC111135702 [K00547; EC 2.1.1.10]
- 111130865: LOW QUALITY PROTEIN: methionine synthase-like [K00548; EC 2.1.1.13]

Name of this pathway: Folate transport and metabolism - Crassostrea virginica (eastern oyster)
KEGG pathway cvn04981
Class: Organismal Systems > Digestive system
